A KEGG organism pathway
Organism: Candidatus Pseudomonas adelgestsugas (Prokaryotes > Bacteria > other Gammaproteobacteria > Pseudomonas)
The steps and any description are KEGG's general ones. This genome's genes are matched to them by orthology.

## Reactions
  Enzyme N6-(dihydrolipoyl)lysine => Enzyme N6-(lipoyl)lysine. Enzyme N6-(dihydrolipoyl)lysine + NAD+ <=> Enzyme N6-(lipoyl)lysine + NADH + H+ (R07618, EC 1.8.1.4). Catalysed by dihydrolipoyl dehydrogenase: lpdG (C3B55_00659).
  2-Methylbut-2-enoyl-CoA => (2S,3S)-3-Hydroxy-2-methylbutanoyl-CoA. (2S,3S)-3-Hydroxy-2-methylbutanoyl-CoA <=> 2-Methylbut-2-enoyl-CoA + H2O (R04204, EC 4.2.1.17). Catalysed by 3-hydroxyacyl-CoA dehydrogenase / enoyl-CoA hydratase / 3-hydroxybutyryl-CoA epimerase / enoyl-CoA isomerase: fadB (C3B55_00716).
  (2S,3S)-3-Hydroxy-2-methylbutanoyl-CoA <=> 2-Methylacetoacetyl-CoA. (2S,3S)-3-Hydroxy-2-methylbutanoyl-CoA + NAD+ <=> 2-Methylacetoacetyl-CoA + NADH + H+ (R04203, EC 1.1.1.35). Catalysed by 3-hydroxyacyl-CoA dehydrogenase / enoyl-CoA hydratase / 3-hydroxybutyryl-CoA epimerase / enoyl-CoA isomerase: fadB.
  2-Methylacetoacetyl-CoA => Propanoyl-CoA + Acetyl-CoA. Propanoyl-CoA + Acetyl-CoA <=> CoA + 2-Methylacetoacetyl-CoA (R00927, EC 2.3.1.16). Catalysed by acetyl-CoA acyltransferase: fadA (C3B55_00715).
  Acetyl-CoA <=> Acetoacetyl-CoA. 2 Acetyl-CoA <=> CoA + Acetoacetyl-CoA (R00238, EC 2.3.1.16). Catalysed by acetyl-CoA acyltransferase: fadA.
  2-Methylprop-2-enoyl-CoA => (S)-3-Hydroxyisobutyryl-CoA. 2-Methylprop-2-enoyl-CoA + H2O <=> (S)-3-Hydroxyisobutyryl-CoA (R04224, EC 4.2.1.17). Catalysed by 3-hydroxyacyl-CoA dehydrogenase / enoyl-CoA hydratase / 3-hydroxybutyryl-CoA epimerase / enoyl-CoA isomerase: fadB.
  3-Methylcrotonyl-CoA <=> 3-Hydroxyisovaleryl-CoA. 3-Hydroxyisovaleryl-CoA <=> 3-Methylcrotonyl-CoA + H2O (R04137, EC 4.2.1.17). Catalysed by 3-hydroxyacyl-CoA dehydrogenase / enoyl-CoA hydratase / 3-hydroxybutyryl-CoA epimerase / enoyl-CoA isomerase: fadB.

The pathway described above: Valine, leucine and isoleucine degradation - Candidatus Pseudomonas adelgestsugas
KEGG pathway pade00280
Class: Metabolism > Amino acid metabolism
